# Coenzyme metabolism > tetrahydrofolate metabolism > p-aminobenzoate biosynthesis > aminodeoxychorismate synthase

Organism: Trifolium pratense
Source: MapMan bin assignment (PLAZA 5.0)

Genes assigned to this bin (1):
- TPR.G1941

Identifier: 7.5.1.1
Parent bin: Coenzyme metabolism > tetrahydrofolate metabolism > p-aminobenzoate biosynthesis
